Organism: Physcomitrium patens
Source: MapMan bin assignment (PLAZA 5.0)

Genes assigned to this bin (2):
- LOC112288133 (protein phosphatase 2C 51)
- LOC112284218 (protein phosphatase 2C 51)

MapMan bin: Protein modification > phosphorylation > protein serine/threonine phosphatase superfamily > PPM/PP2C Mn/Mg-dependent phosphatase families > clade A phosphatase
Identifier: 18.4.25.2.1
Parent bin: Protein modification > phosphorylation > protein serine/threonine phosphatase superfamily > PPM/PP2C Mn/Mg-dependent phosphatase families
